Organism: Limimaricola pyoseonensis. Proteins placed by automatic annotation (unreviewed entries).

Sub-pathway: GMP from XMP (L-Gln route)
Step 1 of 1: GMP synthase (glutamine-hydrolyzing) (EC 6.3.5.2). Genes: guaA (SAMN04488567_0931, A0A1G7AHB4)
  XMP + L-glutamine + ATP + H2O = GMP + L-glutamate + AMP + diphosphate + 2 H(+) [RHEA:11680]

Pathway: GMP biosynthesis (purine metabolism) in Limimaricola pyoseonensis.
